(R)-mevalonate biosynthesis in Thraustotheca clavata

Class: Metabolic intermediate biosynthesis. Proteins placed by automatic annotation (unreviewed entries).

Sub-pathway: (R)-mevalonate from acetyl-CoA
Step 2 of 3: hydroxymethylglutaryl-CoA synthase (EC 2.3.3.10). Genes: THRCLA_09133 (A0A1V9YYU3)
  acetoacetyl-CoA + acetyl-CoA + H2O = (3S)-3-hydroxy-3-methylglutaryl-CoA + CoA + H(+) [RHEA:10188]
